Drug metabolism - other enzymes in unclassified Phascolarctobacterium (metagenomic species pangenome msp_0889)
Subsystem of Gut microbiome atlas model msp_0889, a genome-scale metabolic model of unclassified Phascolarctobacterium (metagenomic species pangenome msp_0889). It holds 10 reactions.
The model file names no subsystems; reactions are grouped by the subsystem or pathway that their identifiers have in BiGG, VMH, KEGG or MetaCyc, so a group may be only a fragment of its pathway.

1. 5'-deoxy-5-fluorocytidine aminohydrolase (rxn11749), EC 3.5.4.5
   NH3 + Doxifluridine => H2O + H+ + 5'-Deoxy-5-fluorocytidine  (cytosol)

2. alpha-fluoro-beta-ureidopropionic acid amidohydrolase (rxn11756), EC 3.5.1.6
   H2O + 2 H+ + 2-Fluoro-3-ureidopropionic acid => CO2 + NH3 + alpha-Fluoro-beta-alanine  (cytosol)

3. 5-fluorouridine:phosphate alpha-D-ribosyltransferase (rxn11757), EC 2.4.2.3
   Ribose 1-phosphate + 5-FU <=> Phosphate + H+ + 5-Fluorouridine  (cytosol)

4. ATP:5-fluorouridine 5'-phosphotransferase (rxn11760), EC 2.7.1.48
   ATP + 5-Fluorouridine <=> ADP + 5-Fluorouridine monophosphate  (cytosol)

5. 5-fluorouridine monophosphate:diphosphate (rxn11759), EC 2.4.2.10
   PRPP + 5-FU => PPi + 5-Fluorouridine monophosphate  (cytosol)

6. 6-thioinosine 5'-monophosphate:diphosphate (rxn11765), EC 2.4.2.8
   PRPP + Mercaptopurine <=> PPi + 6-Thioinosine 5'-monophosphate  (cytosol)

7. 6-thioinosine 5'-monophosphate:NAD+ oxidoreductase (rxn11768), EC 1.1.1.205
   H2O + NAD + 6-Thioinosine 5'-monophosphate <=> NADH + H+ + 6-Thioxanthine 5'-monophosphate  (cytosol)

8. 6-methylthiopurine 5'-monophosphate ribonucleotide:diphosphate (rxn11766), EC 2.4.2.8
   PRPP + 6-Methylmercaptopurine => PPi + 6-Methylthioinosine-5'-monophosphate  (cytosol)

9. 6-thioguanosine monophosphate:diphosphate (rxn11773), EC 2.4.2.8
   PRPP + Thioguanine <=> PPi + 6-Thioguanosine monophosphate  (cytosol)

10. 6-thioxanthine 5'-monophosphate:L-glutamine amido-ligase (rxn11772), EC 6.3.5.2
   PPi + AMP + L-Glutamate + H+ + 6-Thioguanosine monophosphate => H2O + ATP + L-Glutamine + 6-Thioxanthine 5'-monophosphate  (cytosol)